Organism: Phyllostachys heterocycla
Source: PlantRegMap
Method: promoter scan with the factor's binding motif, no further support

Genes with the motif in their promoter (539):
PH01000000G0670, PH01000000G1430, PH01000000G5850, PH01000002G2830, PH01000002G3940, PH01000003G0730, PH01000003G1780, PH01000003G3560, PH01000004G2870, PH01000004G4470, PH01000010G1080, PH01000012G1060, PH01000012G1330, PH01000012G2690, PH01000014G1060, PH01000016G1870, PH01000021G1500, PH01000021G2500, PH01000024G1360, PH01000027G0830, PH01000028G1320, PH01000028G1330, PH01000030G1170, PH01000036G0710, PH01000036G1260,
PH01000036G1820, PH01000040G1390, PH01000041G0310, PH01000041G1530, PH01000042G0410, PH01000042G2010, PH01000043G0510, PH01000044G1190, PH01000044G1890, PH01000045G1220, PH01000047G1180, PH01000053G2370, PH01000055G1540, PH01000057G1690, PH01000059G1200, PH01000060G0730, PH01000061G1330, PH01000068G0170, PH01000071G0470, PH01000071G1780, PH01000072G0430, PH01000077G1100, PH01000078G0550, PH01000080G1070, PH01000080G1300,
PH01000081G0040, PH01000081G0810, PH01000082G0760, PH01000084G1890, PH01000086G1520, PH01000087G0040, PH01000087G0530, PH01000090G1480, PH01000093G0980, PH01000093G1530, PH01000101G0570, PH01000107G0200, PH01000109G0890, PH01000109G1350, PH01000113G1320, PH01000114G0660, PH01000118G0030, PH01000118G1660, PH01000120G0010, PH01000122G0480, PH01000122G0840, PH01000123G0310, PH01000130G1500, PH01000134G0600, PH01000134G0630,
PH01000141G1400, PH01000142G0190, PH01000145G0660, PH01000158G0020, PH01000158G0610, PH01000162G0340, PH01000162G1410, PH01000164G0220, PH01000166G1260, PH01000168G0900, PH01000171G0720, PH01000172G0740, PH01000174G0470, PH01000174G1170, PH01000177G0620, PH01000180G0990, PH01000181G0680, PH01000182G0560, PH01000190G1360, PH01000191G0350, PH01000193G0070, PH01000206G0370, PH01000214G1150, PH01000223G0920, PH01000224G0300,
PH01000225G0190, PH01000226G0700, PH01000228G0970, PH01000236G0850, PH01000237G0050, PH01000237G1150, PH01000239G1240, PH01000244G0600, PH01000247G0910, PH01000248G0210, PH01000248G0850, PH01000254G0110, PH01000258G0910, PH01000259G0020, PH01000259G0470, PH01000260G1120, PH01000262G0330, PH01000263G0900, PH01000267G1220, PH01000274G0370, PH01000276G0830, PH01000276G1110, PH01000277G0690, PH01000281G0410, PH01000285G0540,
PH01000286G1070, PH01000290G0630, PH01000291G0470, PH01000292G1100, PH01000295G0080, PH01000298G0170, PH01000298G0820, PH01000302G0180, PH01000303G0220, PH01000305G1060, PH01000312G1120, PH01000317G1100, PH01000321G0370, PH01000323G0330, PH01000328G0460, PH01000330G0920, PH01000332G0150, PH01000333G1160, PH01000339G0670, PH01000343G0850, PH01000347G1060, PH01000355G0600, PH01000356G0010, PH01000357G1040, PH01000359G0810,
PH01000360G0500, PH01000363G0160, PH01000363G0890, PH01000363G1010, PH01000364G0360, PH01000383G0900, PH01000397G0940, PH01000401G0200, PH01000406G0320, PH01000421G0460, PH01000427G0760, PH01000432G0210, PH01000435G0800, PH01000436G0140, PH01000439G0390, PH01000444G0090, PH01000445G0380, PH01000448G0700, PH01000448G0740, PH01000462G0330, PH01000464G0270, PH01000468G0490, PH01000482G0850, PH01000500G0280, PH01000502G0390,
PH01000511G0210, PH01000516G0110, PH01000519G0300, PH01000519G0370, PH01000524G0690, PH01000529G0230, PH01000530G0870, PH01000533G0780, PH01000536G0080, PH01000554G0460, PH01000561G0620, PH01000570G0850, PH01000573G0640, PH01000576G0170, PH01000585G0370, PH01000589G0060, PH01000594G0630, PH01000598G0790, PH01000609G0060, PH01000611G0460, PH01000631G0580, PH01000633G0240, PH01000633G0720, PH01000634G0610, PH01000639G0480,
PH01000639G0490, PH01000650G0350, PH01000661G0770, PH01000662G0460, PH01000662G0600, PH01000664G0370, PH01000667G0650, PH01000674G0550, PH01000674G0650, PH01000680G0680, PH01000693G0390, PH01000697G0310, PH01000698G0290, PH01000705G0540, PH01000707G0410, PH01000716G0020, PH01000717G0740, PH01000737G0560, PH01000738G0120, PH01000746G0770, PH01000750G0270, PH01000752G0630, PH01000759G0180, PH01000762G0340, PH01000765G0010,
PH01000765G0460, PH01000765G0720, PH01000775G0830, PH01000775G0840, PH01000784G0830, PH01000788G0590, PH01000788G0640, PH01000801G0160, PH01000802G0120, PH01000814G0820, PH01000819G0520, PH01000820G0620, PH01000824G0700, PH01000828G0500, PH01000835G0730, PH01000844G0300, PH01000845G0610, PH01000853G0110, PH01000855G0290, PH01000856G0030, PH01000860G0470, PH01000860G0480, PH01000881G0330, PH01000882G0090, PH01000891G0470,
PH01000893G0390, PH01000895G0220, PH01000897G0080, PH01000898G0600, PH01000901G0290, PH01000906G0240, PH01000907G0160, PH01000915G0040, PH01000917G0460, PH01000935G0190, PH01000949G0540, PH01000957G0640, PH01000966G0570, PH01000971G0600, PH01000985G0370, PH01001003G0020, PH01001005G0300, PH01001006G0410, PH01001011G0070, PH01001017G0380, PH01001019G0150, PH01001023G0040, PH01001038G0040, PH01001042G0410, PH01001052G0300,
PH01001052G0340, PH01001056G0530, PH01001058G0340, PH01001058G0350, PH01001060G0310, PH01001066G0400, PH01001066G0470, PH01001072G0490, PH01001083G0060, PH01001088G0490, PH01001092G0040, PH01001110G0420, PH01001113G0300, PH01001114G0220, PH01001119G0190, PH01001137G0460, PH01001153G0030, PH01001155G0410, PH01001166G0210, PH01001170G0330, PH01001181G0020, PH01001183G0420, PH01001186G0560, PH01001187G0110, PH01001194G0210,
PH01001195G0040, PH01001198G0300, PH01001214G0050, PH01001214G0460, PH01001219G0060, PH01001229G0610, PH01001230G0270, PH01001230G0370, PH01001233G0470, PH01001260G0210, PH01001271G0480, PH01001280G0560, PH01001283G0470, PH01001308G0210, PH01001311G0510, PH01001329G0070, PH01001333G0360, PH01001337G0430, PH01001364G0450, PH01001374G0490, PH01001390G0320, PH01001405G0550, PH01001411G0200, PH01001411G0320, PH01001425G0020,
PH01001429G0120, PH01001439G0160, PH01001441G0180, PH01001450G0190, PH01001453G0080, PH01001458G0240, PH01001484G0310, PH01001490G0320, PH01001498G0120, PH01001498G0210, PH01001504G0200, PH01001504G0250, PH01001519G0150, PH01001520G0060, PH01001525G0290, PH01001535G0080, PH01001536G0030, PH01001537G0040, PH01001540G0210, PH01001543G0160, PH01001546G0380, PH01001559G0390, PH01001562G0450, PH01001584G0340, PH01001587G0250,
PH01001588G0110, PH01001592G0360, PH01001599G0330, PH01001609G0120, PH01001609G0410, PH01001615G0240, PH01001624G0310, PH01001625G0290, PH01001650G0130, PH01001677G0420, PH01001686G0510, PH01001710G0310, PH01001724G0420, PH01001725G0370, PH01001726G0160, PH01001737G0120, PH01001755G0180, PH01001760G0220, PH01001784G0070, PH01001790G0180, PH01001808G0390, PH01001830G0370, PH01001834G0270, PH01001865G0090, PH01001903G0020,
PH01001936G0180, PH01001943G0290, PH01001984G0250, PH01001996G0050, PH01002005G0300, PH01002041G0040, PH01002050G0070, PH01002061G0240, PH01002070G0120, PH01002092G0150, PH01002113G0100, PH01002124G0110, PH01002132G0070, PH01002148G0300, PH01002171G0210, PH01002177G0300, PH01002213G0310, PH01002217G0270, PH01002248G0320, PH01002253G0270, PH01002276G0260, PH01002305G0360, PH01002313G0150, PH01002314G0160, PH01002346G0120,
PH01002353G0060, PH01002353G0070, PH01002367G0060, PH01002370G0100, PH01002373G0080, PH01002396G0010, PH01002407G0140, PH01002417G0100, PH01002436G0250, PH01002441G0040, PH01002441G0110, PH01002443G0120, PH01002449G0320, PH01002466G0160, PH01002474G0210, PH01002481G0310, PH01002530G0010, PH01002540G0270, PH01002584G0240, PH01002612G0190, PH01002656G0020, PH01002657G0020, PH01002669G0020, PH01002718G0180, PH01002741G0240,
PH01002743G0240, PH01002761G0200, PH01002763G0340, PH01002776G0100, PH01002778G0140, PH01002800G0200, PH01002809G0270, PH01002809G0280, PH01002819G0060, PH01002823G0120, PH01002824G0050, PH01002827G0170, PH01002828G0040, PH01002840G0030, PH01002850G0010, PH01002850G0030, PH01002851G0080, PH01002854G0250, PH01002856G0160, PH01002874G0150, PH01002916G0060, PH01002921G0110, PH01002938G0140, PH01002938G0160, PH01002954G0020,
PH01002959G0130, PH01003016G0140, PH01003016G0230, PH01003045G0040, PH01003049G0180, PH01003164G0210, PH01003206G0040, PH01003208G0230, PH01003216G0040, PH01003243G0180, PH01003247G0010, PH01003258G0170, PH01003333G0120, PH01003366G0170, PH01003372G0140, PH01003383G0040, PH01003429G0030, PH01003451G0240, PH01003451G0250, PH01003465G0180, PH01003482G0100, PH01003491G0110, PH01003505G0200, PH01003505G0230, PH01003579G0150,
PH01003617G0070, PH01003618G0060, PH01003644G0100, PH01003660G0050, PH01003704G0020, PH01003704G0140, PH01003704G0210, PH01003725G0100, PH01003740G0190, PH01003746G0070, PH01003769G0060, PH01003943G0060, PH01004045G0160, PH01004096G0180, PH01004135G0070, PH01004181G0150, PH01004288G0150, PH01004297G0100, PH01004392G0090, PH01004403G0020, PH01004432G0030, PH01004442G0080, PH01004445G0050, PH01004840G0030, PH01005033G0050,
PH01005087G0110, PH01005174G0050, PH01005277G0030, PH01005309G0050, PH01005326G0080, PH01005391G0020, PH01005559G0080, PH01005803G0010, PH01006110G0040, PH01006175G0030, PH01006310G0030, PH01006500G0040, PH01006675G0030, PH01006690G0010, PH01006713G0030, PH01007114G0040, PH01007294G0020, PH01007314G0010, PH01008100G0010, PH01011854G0010, PH01015867G0010, PH01021243G0010, PH01062717G0010, PH01078407G0010, PH01082038G0010,
PH01086364G0010, PH01089721G0010, PH01109734G0010, PH01154288G0010, PH01156540G0010, PH01156945G0010, PH01157788G0010, PH01172756G0010, PH01183253G0010, PH01190544G0010, PH01198176G0010, PH01219833G0010, PH01260002G0010, PH01269609G0010

Regulon: PH01088680G0010 targets
